AGORA2 Eubacterium oxidoreducens DSM 3217: Tyrosine metabolism
Organism: Eubacterium oxidoreducens DSM 3217
3 reactions and 6 genes.

- NAD+ + Prephenate → 3-(4-hydroxyphenyl)pyruvate + CO2 + NADH in the cytosol. prephenate dehydrogenase (EC 1.3.1.12), encoded by BLS20_RS03215. MetaNetX MNXR4402.
- 2-Oxoglutarate + L-tyrosine ⇌ 3-(4-hydroxyphenyl)pyruvate + L-glutamate in the cytosol. Tyrosine Transaminase (EC 2.6.1.1, 2.6.1.5, 2.6.1.57, 2.6.1.9), encoded by (BLS20_RS02075 or BLS20_RS09615 or BLS20_RS11470 or BLS20_RS00925) or (BLS20_RS02075 or BLS20_RS09615) or (BLS20_RS09610 and unknown gene). KEGG R00734; MetaNetX MNXR105000.
- NADP+ + Prephenate → 3-(4-hydroxyphenyl)pyruvate + CO2 + NADPH in the cytosol. PrephenateNADP+ oxidoreductase(decarboxylating) (EC 1.3.1.13), encoded by BLS20_RS03215. MetaNetX MNXR4403.

Genes: BLS20_RS03215, BLS20_RS02075, BLS20_RS09615, BLS20_RS11470, BLS20_RS00925, BLS20_RS09610